A KEGG organism pathway
Organism: Streptomyces roseirectus (Prokaryotes > Bacteria > Actinomycetota > Streptomyces)
Genes are placed on KEGG's reference pathway by orthology. The organism may not use every step.

## Reactions
Anthraniloyl-CoA => 2-Methylquinolin-4-ol. Anthraniloyl-CoA + 2 Malonyl-CoA <=> 2-Methylquinolin-4-ol + 3 CO2 + 3 CoA (R12049, EC 2.3.1.-). Catalysed by acyl carrier protein: IAG44_26615, IAG44_28185, IAG44_38100, IAG44_01815, IAG44_05760, IAG44_01150.
Phosphoenolpyruvate <=> 3-Phosphonopyruvate (R00661, EC 5.4.2.9). Catalysed by phosphoenolpyruvate phosphomutase: IAG44_40255.
L-Aspartate => (2S)-2-Nitrobutanedioate. L-Aspartate + 3 NADPH + 3 H+ + 3 Oxygen <=> (2S)-2-Nitrobutanedioate + 3 NADP+ + 4 H2O (R12907, EC 1.14.13.248). Catalysed by L-aspartate N-monooxygenase (nitrosuccinate-forming): IAG44_28380, IAG44_34520.
(2S)-2-Nitrobutanedioate => Nitrite. (2S)-2-Nitrobutanedioate <=> Fumarate + Nitrite (R12947, EC 4.3.99.5). Catalysed by nitrosuccinate lyase: pcaB (IAG44_34515).
1-Deoxypentalenate => Pentalenate. 1-Deoxypentalenate + Reduced ferredoxin + Oxygen <=> Pentalenate + Oxidized ferredoxin + H2O (R10158, EC 1.14.15.11). Catalysed by pentalenic acid synthase: IAG44_36795, IAG44_00120.
O-Phospho-L-serine => N-[(2S)-2-Amino-2-carboxyethyl]-L-glutamate. O-Phospho-L-serine + L-Glutamate <=> N-[(2S)-2-Amino-2-carboxyethyl]-L-glutamate + Orthophosphate (R11705, EC 2.5.1.140). Catalysed by N-(2-amino-2-carboxyethyl)-L-glutamate synthase: sbnA (IAG44_40615).

The pathway described above: Biosynthesis of various antibiotics - Streptomyces roseirectus
KEGG pathway sroi00998
Class: Metabolism > Biosynthesis of other secondary metabolites
